MapMan bin: Vesicle trafficking > exocytic trafficking > exocytosis regulation > regulatory protein (SCAMP)
Species: Populus trichocarpa
Database: MapMan bin assignment (PLAZA 5.0)
Identifier: 22.5.2.2
Parent bin: Vesicle trafficking > exocytic trafficking > exocytosis regulation

Genes assigned to this bin (7):
- LOC7465159 (secretory carrier-associated membrane protein 4)
- LOC18108591 (secretory carrier-associated membrane protein 1)
- LOC7494346 (secretory carrier-associated membrane protein 3-like)
- LOC7497391 (secretory carrier-associated membrane protein 1)
- LOC18094097 (secretory carrier-associated membrane protein 4)
- LOC7490800 (secretory carrier-associated membrane protein)
- LOC7485580 (secretory carrier-associated membrane protein 3)
